Organism: Mucor circinelloides 1006PhL. Proteins placed by automatic annotation (unreviewed entries).

Other members. Genes: HMPREF1544_09836 (S2J055), HMPREF1544_11298 (S2J1H8), HMPREF1544_06582 (S2J8Z2), HMPREF1544_05451 (S2JC02), HMPREF1544_04988 (S2JCZ6), HMPREF1544_05192 (S2JDW8), HMPREF1544_05422 (S2JGX9), HMPREF1544_05376 (S2JH69), HMPREF1544_05210 (S2JHN2), HMPREF1544_10691 (S2JJ56), HMPREF1544_09397 (S2JMP7), HMPREF1544_00285 (S2JRH9), HMPREF1544_01927 (S2JRS8), HMPREF1544_02577 (S2K570), HMPREF1544_01377 (S2K8X9), HMPREF1544_02283 (S2KEV2), HMPREF1544_00763 (S2KJ61), HMPREF1544_00518 (S2KJ96)

Pathway: protein ubiquitination (protein modification) in Mucor circinelloides 1006PhL.
